D-Amino acid metabolism - Pseudoalteromonas tetraodonis
KEGG pathway ptd00470
Organism: Pseudoalteromonas tetraodonis (Prokaryotes > Bacteria > other Gammaproteobacteria > Pseudoalteromonas)
Genes are placed on KEGG's reference pathway by orthology. The organism may not use every step.
Class: Metabolism > Metabolism of other amino acids

## Reactions
L-Arginine <=> D-Arginine (R00567, EC 5.1.1.10). Catalysed by amino-acid racemase: PTET_a0991.
L-Alanine <=> D-Alanine (R00401, EC 5.1.1.1). Catalysed by alanine racemase: alr (PTET_a0689).
D-Alanine => D-Alanyl-D-alanine. ATP + 2 D-Alanine <=> ADP + Orthophosphate + D-Alanyl-D-alanine (R01150, EC 6.3.2.4). Catalysed by D-alanine-D-alanine ligase: ddl (PTET_a0555).
L-Glutamine <=> D-Glutamine (R00579, EC 5.1.1.10). Catalysed by amino-acid racemase: PTET_a0991.
D-Glutamine => D-Glutamate. D-Glutamine + H2O <=> D-Glutamate + Ammonia (R01579, EC 3.5.1.2). Catalysed by glutaminase: glsA (PTET_a0848).
D-Glutamate => UDP-N-acetylmuramoyl-L-alanyl-D-glutamate. ATP + UDP-N-acetylmuramoyl-L-alanine + D-Glutamate <=> ADP + Orthophosphate + UDP-N-acetylmuramoyl-L-alanyl-D-glutamate (R02783, EC 6.3.2.9). Catalysed by UDP-N-acetylmuramoylalanine--D-glutamate ligase: murD (PTET_a0551).
L-Glutamate <=> D-Glutamate (R00260, EC 5.1.1.3). Catalysed by glutamate racemase: murI (PTET_a0807).
L-Serine <=> D-Serine (R00589, EC 5.1.1.10). Catalysed by amino-acid racemase: PTET_a0991.
L-Ornithine <=> D-Ornithine (R00672, EC 5.1.1.10). Catalysed by amino-acid racemase: PTET_a0991.
L-Cysteine <=> D-Cysteine (R00903, EC 5.1.1.10). Catalysed by amino-acid racemase: PTET_a0991.
LL-2,6-Diaminoheptanedioate <=> meso-2,6-Diaminoheptanedioate (R02735, EC 5.1.1.7). Catalysed by diaminopimelate epimerase: dapF (PTET_a0103).
meso-2,6-Diaminoheptanedioate => L-Lysine. meso-2,6-Diaminoheptanedioate <=> L-Lysine + CO2 (R00451, EC 4.1.1.20). Catalysed by diaminopimelate decarboxylase: lysA (PTET_a0104), lysA (PTET_a0203).
L-Lysine <=> D-Lysine (R00460, EC 5.1.1.10). Catalysed by amino-acid racemase: PTET_a0991.
